Virion - Human immunodeficiency virus - Puntigrus tetrazona (Sumatra barb)
KEGG pathway ptet03260
Organism: Puntigrus tetrazona (Sumatra barb) (Eukaryotes > Animals > Fishes > Cypriniformes)
Derived from the reference map by orthology, which does not show that the pathway is active here.
Class: Genetic Information Processing > Information processing in viruses

Genes
- 122327435: C-C chemokine receptor type 2-like [K04180]
- 122332435: C-C chemokine receptor type 4-like isoform X1 [K04180]
- 122361031: C-C chemokine receptor type 5-like [K04180]
- cxcr4a (122346469): C-X-C chemokine receptor type 4a [K04189]
- cxcr4b (122352092): C-X-C chemokine receptor type 4b [K04189]
- cd4-1 (122359874): CD4-1 molecule [K06454]
